Pantothenate and CoA biosynthesis - Limnoglobus roseus
KEGG pathway lrs00770
Organism: Limnoglobus roseus (Prokaryotes > Bacteria > Planctomycetota > Limnoglobus)
Genes are placed on KEGG's reference pathway by orthology. The organism may not use every step.
Class: Metabolism > Metabolism of cofactors and vitamins

## Pantothenate biosynthesis, valine/L-aspartate => pantothenate (module M00119, complete in this genome)
1) L-Valine <=> 3-Methyl-2-oxobutanoic acid. L-Valine + 2-Oxoglutarate <=> 3-Methyl-2-oxobutanoic acid + L-Glutamate (R01214, EC 2.6.1.42). Catalysed by branched-chain amino acid aminotransferase: ilvE_2 (PX52LOC_05000), PX52LOC_02721.
2) 3-Methyl-2-oxobutanoic acid => 2-Dehydropantoate. 5,10-Methylenetetrahydrofolate + 3-Methyl-2-oxobutanoic acid + H2O <=> Tetrahydrofolate + 2-Dehydropantoate (R01226, EC 2.1.2.11). Catalysed by 3-methyl-2-oxobutanoate hydroxymethyltransferase: panB (PX52LOC_02903).
3) 2-Dehydropantoate <=> (R)-Pantoate. (R)-Pantoate + NADP+ <=> 2-Dehydropantoate + NADPH + H+ (R02472, EC 1.1.1.169). Catalysed by 2-dehydropantoate 2-reductase: PX52LOC_07485.
4) New starting compound: L-Aspartate => beta-Alanine. L-Aspartate <=> beta-Alanine + CO2 (R00489, EC 4.1.1.11). Catalysed by aspartate 1-decarboxylase: PX52LOC_06862.
5) (R)-Pantoate + beta-Alanine => Pantothenate. ATP + (R)-Pantoate + beta-Alanine <=> AMP + Diphosphate + Pantothenate (R02473, EC 6.3.2.1). Catalysed by pantoate--beta-alanine ligase: PX52LOC_00459.

## Coenzyme A biosynthesis, pantothenate => CoA (module M00120, complete in this genome)
1) Pantothenate => D-4'-Phosphopantothenate. ATP + Pantothenate <=> ADP + D-4'-Phosphopantothenate (R03018, EC 2.7.1.33). Catalysed by type III pantothenate kinase: PX52LOC_06026.
2) D-4'-Phosphopantothenate => (R)-4'-Phosphopantothenoyl-L-cysteine. CTP + D-4'-Phosphopantothenate + L-Cysteine <=> CMP + Diphosphate + (R)-4'-Phosphopantothenoyl-L-cysteine (R04231, EC 6.3.2.5). Catalysed by phosphopantothenate---cysteine ligase (CTP): PX52LOC_07300, PX52LOC_02109.
3) (R)-4'-Phosphopantothenoyl-L-cysteine => Pantetheine 4'-phosphate. (R)-4'-Phosphopantothenoyl-L-cysteine <=> Pantetheine 4'-phosphate + CO2 (R03269, EC 4.1.1.36). Catalysed by phosphopantothenoylcysteine decarboxylase: PX52LOC_02110.
4) Pantetheine 4'-phosphate <=> Dephospho-CoA. ATP + Pantetheine 4'-phosphate <=> Diphosphate + Dephospho-CoA (R03035, EC 2.7.7.3). Catalysed by pantetheine-phosphate adenylyltransferase: PX52LOC_00620.
5) Dephospho-CoA => CoA. ATP + Dephospho-CoA <=> ADP + CoA (R00130, EC 2.7.1.24). Catalysed by dephospho-CoA kinase: PX52LOC_07417.

## Further reactions
* 3-Aminopropanal => beta-Alanine. 3-Aminopropanal + NAD+ + H2O <=> beta-Alanine + NADH + H+ (R00904, EC 1.2.1.3). Catalysed by aldehyde dehydrogenase (NAD+): PX52LOC_01340.
* CoA + Apo-[acyl-carrier protein] => Acyl-carrier protein + Adenosine 3',5'-bisphosphate. CoA + Apo-[acyl-carrier protein] <=> Adenosine 3',5'-bisphosphate + Acyl-carrier protein (R01625, EC 2.7.8.7, 2.7.8.-). Catalysed by holo-[acyl-carrier protein] synthase: PX52LOC_05238; 4'-phosphopantetheinyl transferase: PX52LOC_07421.
* Acyl-carrier protein => Pantetheine 4'-phosphate + Apo-[acyl-carrier protein]. Acyl-carrier protein + H2O <=> Pantetheine 4'-phosphate + Apo-[acyl-carrier protein] (R01623, EC 3.1.4.14). Catalysed by acyl carrier protein phosphodiesterase: PX52LOC_01062.
* Pyruvate => (S)-2-Acetolactate. (S)-2-Acetolactate + CO2 <=> 2 Pyruvate (R00226, EC 2.2.1.6). Catalysed by acetolactate synthase I/II/III large subunit: PX52LOC_06768, ilvB (PX52LOC_00391); acetolactate synthase I/III small subunit: PX52LOC_05116.
* (S)-2-Acetolactate => (R)-2,3-Dihydroxy-3-methylbutanoate. (R)-2,3-Dihydroxy-3-methylbutanoate + NADP+ <=> (S)-2-Acetolactate + NADPH + H+ (R04439, EC 1.1.1.86). Catalysed by ketol-acid reductoisomerase: ilvC (PX52LOC_05492).
* (R)-2,3-Dihydroxy-3-methylbutanoate => 3-Methyl-2-oxobutanoic acid. (R)-2,3-Dihydroxy-3-methylbutanoate <=> 3-Methyl-2-oxobutanoic acid + H2O (R04441, EC 4.2.1.9). Catalysed by dihydroxy-acid dehydratase: ilvD (PX52LOC_07246).
* Pantetheine => Pantetheine 4'-phosphate. ATP + Pantetheine <=> ADP + Pantetheine 4'-phosphate (R02971, EC 2.7.1.33). Catalysed by type III pantothenate kinase: PX52LOC_06026.
* N-((R)-Pantothenoyl)-L-cysteine => (R)-4'-Phosphopantothenoyl-L-cysteine. ATP + N-((R)-Pantothenoyl)-L-cysteine <=> ADP + (R)-4'-Phosphopantothenoyl-L-cysteine (R04391, EC 2.7.1.33). Catalysed by type III pantothenate kinase: PX52LOC_06026.

## Modules complete in this genome
* Valine/isoleucine biosynthesis, pyruvate => valine / 2-oxobutanoate => isoleucine (M00019)
* Pantothenate biosynthesis, valine/L-aspartate => pantothenate (M00119)
* Coenzyme A biosynthesis, pantothenate => CoA (M00120)
